Reactions with no subsystem in Eggerthella lenta HGA1
Subsystem of AGORA2 Eggerthella lenta HGA1, a genome-scale metabolic model of Eggerthella lenta HGA1, version 2.01. It holds 14 reactions and 104 genes.

- ADP [cytosol] + 4 H+ [extracellular space] + phosphate [cytosol] -> ATP [cytosol] + H2O [cytosol] + 3 H+ [cytosol]. ATP synthase (four protons for one ATP) (EC 3.6.3.14), encoded by (Eggerthella_lenta_HGA1.CDS.1156 or Eggerthella_lenta_HGA1.CDS.1156_CDS) and (Eggerthella_lenta_HGA1.CDS.1155_CDS or Eggerthella_lenta_HGA1.CDS.1155) and unknown genes and (Eggerthella_lenta_HGA1.CDS.1152_CDS or Eggerthella_lenta_HGA1.CDS.1152) and unknown gene and (Eggerthella_lenta_HGA1.CDS.1154_CDS or Eggerthella_lenta_HGA1.CDS.1154) and unknown gene and (Eggerthella_lenta_HGA1.CDS.1153_CDS or Eggerthella_lenta_HGA1.CDS.1153). MetaNetX MNXR81785.
- 2 H+ [cytosol] + 0.5 O2 [cytosol] + Ubiquinol-8 [cytosol] -> H2O [cytosol] + 2 H+ [extracellular space] + Ubiquinone-8 [cytosol]. cytochrome oxidase bd (ubiquinol-8: 2 protons) (EC 1.10.3.14), encoded by ((Eggerthella_lenta_HGA1.CDS.2758_CDS or Eggerthella_lenta_HGA1.CDS.2758) and (Eggerthella_lenta_HGA1.CDS.2759 or Eggerthella_lenta_HGA1.CDS.2759_CDS)) or unknown genes and (Eggerthella_lenta_HGA1.CDS.2659 or Eggerthella_lenta_HGA1.CDS.2666 or Eggerthella_lenta_HGA1.CDS.2659_CDS or Eggerthella_lenta_HGA1.CDS.1679_CDS or Eggerthella_lenta_HGA1.CDS.2666_CDS or Eggerthella_lenta_HGA1.CDS.1679) and (Eggerthella_lenta_HGA1.CDS.2675_CDS or Eggerthella_lenta_HGA1.CDS.1680 or Eggerthella_lenta_HGA1.CDS.1680_CDS or Eggerthella_lenta_HGA1.CDS.2665 or Eggerthella_lenta_HGA1.CDS.2665_CDS or Eggerthella_lenta_HGA1.CDS.2675) and unknown genes. MetaNetX MNXR55178.
- 2 H+ [cytosol] + Menaquinol 8 [cytosol] + 0.5 O2 [cytosol] -> H2O [cytosol] + 2 H+ [extracellular space] + Menaquinone 8 [cytosol]. cytochrome oxidase bd (menaquinol-8: 2 protons) (EC 1.10.3.12), encoded by (Eggerthella_lenta_HGA1.CDS.2759_CDS or Eggerthella_lenta_HGA1.CDS.2759) or (Eggerthella_lenta_HGA1.CDS.2758_CDS or Eggerthella_lenta_HGA1.CDS.2758). MetaNetX MNXR68616.
- 0.0030965 10-Formyltetrahydrofolate + 0.0030965 2-Demethylmenaquinone 8 + 0.0030965 5-Methyltetrahydrofolate + 0.0030965 acyl carrier protein + 0.025011 Peptidoglycan polymer (n subunits) + 0.0030965 Adenosylcobalamin + 0.42793 L-alanine + 0.0030965 S-Adenosyl-L-methionine + 0.2467 L-arginine + 0.20083 L-asparagine + 0.20083 L-aspartate + 40.1102 ATP + 0.0030965 calcium(2+) + 0.0030965 Chloride + 0.010648 cardiolipin (tetraoctadecanoyl, n-C18:0) + 0.010648 cardiolipin (14-methyl-hexadecanoyl, anteiso-C17) + 0.010648 cardiolipin (15-methyl-hexadecanoyl, iso-C17) + 0.0030965 CoA + 0.0030965 Co2+ + 0.084104 CTP + 0.0030965 Cu2+ + 0.076147 L-cysteine + 0.011541 dATP + 0.020495 dCTP + 0.020495 dGTP + DNA replication + 0.011541 dTTP + 0.0030965 FAD + 0.0030965 Fe2+ + 0.0030965 Fe3+ + 0.21909 L-glutamine + 0.21909 L-glutamate + 0.50987 Glycine + 0.001806 glycerol teichoic acid (n=45), linked, unsubstituted + 0.001806 glycerol teichoic acid (n=45), linked, D-ala substituted + 0.001806 glycerol teichoic acid (n=45), linked, glucose substituted + 0.0030965 Reduced glutathione + 0.13541 GTP + 35.5403 H2O + 0.079264 L-histidine + 0.2418 L-isoleucine + 0.0030965 potassium + 0.37539 L-leucine + 0.28544 L-lysine + 0.1278 L-methionine + 0.0030965 magnesium + 0.0030965 Mn2+ + 0.0030965 Menaquinone 8 + 0.0030965 NAD+ + 0.0030965 NADP+ + 0.010648 phosphatidylethanolamine (dioctadecanoyl, n-C18:0) + 0.010648 Phosphatidylethanolamine (14-methyl-hexadecanoyl, anteiso-C17) + 0.010648 Phosphatidylethanolamine (15-methyl-hexadecanoyl, iso-C17) + 0.010648 Phosphatidylglycerol (dioctadecanoyl, n-C18:0) + 0.010648 Phosphatidylglycerol (14-methyl-hexadecanoyl, anteiso-C17) + 0.010648 Phosphatidylglycerol (15-methyl-hexadecanoyl, iso-C17) + 0.15452 L-phenylalanine + 0.0030965 Protoheme + 0.18435 L-proline + Protein biosynthesis + 0.0030965 Putrescine + 0.0030965 Pyridoxal 5-phosphate + 0.0030965 Ubiquinone-8 + 0.0030965 Riboflavin + RNA transcription + 0.17946 L-serine + 0.0030965 Siroheme + 0.0030965 sulfate + 0.0030965 Spermidine + 0.001885 minor teichoic acid (acetylgalactosamine glucose phosphate, n=30) + 0.001806 teichuronic acid (GlcA + GalNac, 45 repeating unit) + 0.0030965 5,6,7,8-Tetrahydrofolate + 0.0030965 Thiamine diphosphate + 0.21107 L-threonine + 0.047202 L-tryptophan + 0.12068 L-tyrosine + 0.025011 Undecaprenyl diphosphate + 0.001806 UDP-D-glucuronate + 0.090832 UTP + 0.35223 L-valine + 0.0030965 Zinc -> 0.025011 Peptidoglycan polymer (n-1 subunits) + 40 ADP + 0.0030965 apoprotein + Produced biomass + 0.0030965 Cobinamide + 0.0030965 5,6-Dimethylbenzimidazole + 40 H+ + 39.9969 phosphate + 0.48459 Diphosphate in the cytosol. bio1, no gene assigned.
- Dimethyl sulfoxide + Menaquinol 8 -> Dimethyl sulfide + H2O + Menaquinone 8 in the cytosol. Dimethyl sulfoxide reductase (Menaquinol 8) (EC 1.8.5.3), encoded by (Eggerthella_lenta_HGA1.CDS.154 or Eggerthella_lenta_HGA1.CDS.80_CDS or Eggerthella_lenta_HGA1.CDS.2460 or Eggerthella_lenta_HGA1.CDS.125_CDS or Eggerthella_lenta_HGA1.CDS.1857 or Eggerthella_lenta_HGA1.CDS.2452 or Eggerthella_lenta_HGA1.CDS.2516 or Eggerthella_lenta_HGA1.CDS.2013 or Eggerthella_lenta_HGA1.CDS.2472_CDS or Eggerthella_lenta_HGA1.CDS.2013_CDS or Eggerthella_lenta_HGA1.CDS.1857_CDS or Eggerthella_lenta_HGA1.CDS.154_CDS or Eggerthella_lenta_HGA1.CDS.2501 or Eggerthella_lenta_HGA1.CDS.2452_CDS or Eggerthella_lenta_HGA1.CDS.2456 or Eggerthella_lenta_HGA1.CDS.80 or Eggerthella_lenta_HGA1.CDS.2456_CDS or Eggerthella_lenta_HGA1.CDS.2546 or Eggerthella_lenta_HGA1.CDS.2516_CDS or Eggerthella_lenta_HGA1.CDS.2503 or Eggerthella_lenta_HGA1.CDS.791 or Eggerthella_lenta_HGA1.CDS.791_CDS or Eggerthella_lenta_HGA1.CDS.2460_CDS or Eggerthella_lenta_HGA1.CDS.2467 or Eggerthella_lenta_HGA1.CDS.125 or Eggerthella_lenta_HGA1.CDS.2472 or Eggerthella_lenta_HGA1.CDS.2501_CDS or Eggerthella_lenta_HGA1.CDS.2503_CDS or Eggerthella_lenta_HGA1.CDS.2546_CDS or Eggerthella_lenta_HGA1.CDS.2467_CDS) and (Eggerthella_lenta_HGA1.CDS.128 or Eggerthella_lenta_HGA1.CDS.1534_CDS or Eggerthella_lenta_HGA1.CDS.2580_CDS or Eggerthella_lenta_HGA1.CDS.2505 or Eggerthella_lenta_HGA1.CDS.27_CDS or Eggerthella_lenta_HGA1.CDS.2011_CDS or Eggerthella_lenta_HGA1.CDS.2580 or Eggerthella_lenta_HGA1.CDS.2506 or Eggerthella_lenta_HGA1.CDS.128_CDS or Eggerthella_lenta_HGA1.CDS.27 or Eggerthella_lenta_HGA1.CDS.126 or Eggerthella_lenta_HGA1.CDS.126_CDS or Eggerthella_lenta_HGA1.CDS.2506_CDS or Eggerthella_lenta_HGA1.CDS.2011 or Eggerthella_lenta_HGA1.CDS.1534 or Eggerthella_lenta_HGA1.CDS.2505_CDS) and (Eggerthella_lenta_HGA1.CDS.2507_CDS or Eggerthella_lenta_HGA1.CDS.2507 or Eggerthella_lenta_HGA1.CDS.2010 or Eggerthella_lenta_HGA1.CDS.2581 or Eggerthella_lenta_HGA1.CDS.129 or Eggerthella_lenta_HGA1.CDS.129_CDS or Eggerthella_lenta_HGA1.CDS.2010_CDS or Eggerthella_lenta_HGA1.CDS.2581_CDS). MetaNetX MNXR26703.
- 2-Demethylmenaquinol 8 + Dimethyl sulfoxide -> 2-Demethylmenaquinone 8 + Dimethyl sulfide + H2O in the cytosol. Dimethyl sulfoxide reductase (Demethylmenaquinol 8) (EC 1.8.5.3), encoded by (Eggerthella_lenta_HGA1.CDS.2581 or Eggerthella_lenta_HGA1.CDS.129 or Eggerthella_lenta_HGA1.CDS.2507_CDS or Eggerthella_lenta_HGA1.CDS.2507 or Eggerthella_lenta_HGA1.CDS.2010 or Eggerthella_lenta_HGA1.CDS.2010_CDS or Eggerthella_lenta_HGA1.CDS.2581_CDS or Eggerthella_lenta_HGA1.CDS.129_CDS) and (Eggerthella_lenta_HGA1.CDS.126_CDS or Eggerthella_lenta_HGA1.CDS.2011 or Eggerthella_lenta_HGA1.CDS.2506_CDS or Eggerthella_lenta_HGA1.CDS.1534 or Eggerthella_lenta_HGA1.CDS.2505_CDS or Eggerthella_lenta_HGA1.CDS.2580 or Eggerthella_lenta_HGA1.CDS.2506 or Eggerthella_lenta_HGA1.CDS.128_CDS or Eggerthella_lenta_HGA1.CDS.27 or Eggerthella_lenta_HGA1.CDS.126 or Eggerthella_lenta_HGA1.CDS.27_CDS or Eggerthella_lenta_HGA1.CDS.2505 or Eggerthella_lenta_HGA1.CDS.2011_CDS or Eggerthella_lenta_HGA1.CDS.1534_CDS or Eggerthella_lenta_HGA1.CDS.128 or Eggerthella_lenta_HGA1.CDS.2580_CDS) and (Eggerthella_lenta_HGA1.CDS.154 or Eggerthella_lenta_HGA1.CDS.80_CDS or Eggerthella_lenta_HGA1.CDS.2460 or Eggerthella_lenta_HGA1.CDS.2516 or Eggerthella_lenta_HGA1.CDS.1857 or Eggerthella_lenta_HGA1.CDS.2452 or Eggerthella_lenta_HGA1.CDS.125_CDS or Eggerthella_lenta_HGA1.CDS.2013_CDS or Eggerthella_lenta_HGA1.CDS.1857_CDS or Eggerthella_lenta_HGA1.CDS.2472_CDS or Eggerthella_lenta_HGA1.CDS.2013 or Eggerthella_lenta_HGA1.CDS.2452_CDS or Eggerthella_lenta_HGA1.CDS.2456 or Eggerthella_lenta_HGA1.CDS.2501 or Eggerthella_lenta_HGA1.CDS.154_CDS or Eggerthella_lenta_HGA1.CDS.2503 or Eggerthella_lenta_HGA1.CDS.2516_CDS or Eggerthella_lenta_HGA1.CDS.2546 or Eggerthella_lenta_HGA1.CDS.80 or Eggerthella_lenta_HGA1.CDS.2456_CDS or Eggerthella_lenta_HGA1.CDS.125 or Eggerthella_lenta_HGA1.CDS.2467 or Eggerthella_lenta_HGA1.CDS.2460_CDS or Eggerthella_lenta_HGA1.CDS.791_CDS or Eggerthella_lenta_HGA1.CDS.791 or Eggerthella_lenta_HGA1.CDS.2467_CDS or Eggerthella_lenta_HGA1.CDS.2503_CDS or Eggerthella_lenta_HGA1.CDS.2546_CDS or Eggerthella_lenta_HGA1.CDS.2501_CDS or Eggerthella_lenta_HGA1.CDS.2472). MetaNetX MNXR26772.
- Formate [cytosol] + 3 H+ [cytosol] + Ubiquinone-8 [cytosol] -> CO2 [cytosol] + 2 H+ [extracellular space] + Ubiquinol-8 [cytosol]. formate dehydrogenase (quinone-8: 2 protons) (EC 1.1.5.6), encoded by unknown gene and (Eggerthella_lenta_HGA1.CDS.705 or Eggerthella_lenta_HGA1.CDS.705_CDS) and (Eggerthella_lenta_HGA1.CDS.3066_CDS or Eggerthella_lenta_HGA1.CDS.3066) and unknown genes and (Eggerthella_lenta_HGA1.CDS.1532_CDS or Eggerthella_lenta_HGA1.CDS.1533 or Eggerthella_lenta_HGA1.CDS.1533_CDS or Eggerthella_lenta_HGA1.CDS.1532). MetaNetX MNXR68954.
- H+ + NADH + Riboflavin -> NAD+ + Reduced riboflavin in the cytosol. flavin reductase (NAD) (EC 1.5.1.36, 1.5.1.41), encoded by Eggerthella_lenta_HGA1.CDS.707_CDS or Eggerthella_lenta_HGA1.CDS.707. MetaNetX MNXR82867.
- Hydrogen [cytosol] + 2 H+ [cytosol] + Ubiquinone-8 [cytosol] -> 2 H+ [extracellular space] + Ubiquinol-8 [cytosol]. hydrogenase (ubiquinone-8: 2 protons) (EC 1.12.99.6), encoded by unknown genes and (Eggerthella_lenta_HGA1.CDS.2759_CDS or Eggerthella_lenta_HGA1.CDS.2759) and unknown genes. MetaNetX MNXR69266.
- 2 H+ [cytosol] + Nitrate [cytosol] + Ubiquinol-8 [cytosol] -> H2O [cytosol] + 2 H+ [extracellular space] + Nitrite [cytosol] + Ubiquinone-8 [cytosol]. Nitrate reductase (Ubiquinol-8) (EC 1.7.99.4), encoded by (Eggerthella_lenta_HGA1.CDS.1474 or Eggerthella_lenta_HGA1.CDS.1474_CDS) or (unknown gene and (Eggerthella_lenta_HGA1.CDS.1471 or Eggerthella_lenta_HGA1.CDS.78 or Eggerthella_lenta_HGA1.CDS.78_CDS or Eggerthella_lenta_HGA1.CDS.794 or Eggerthella_lenta_HGA1.CDS.794_CDS or Eggerthella_lenta_HGA1.CDS.157 or Eggerthella_lenta_HGA1.CDS.1471_CDS or Eggerthella_lenta_HGA1.CDS.157_CDS) and unknown gene and (Eggerthella_lenta_HGA1.CDS.1475 or Eggerthella_lenta_HGA1.CDS.1475_CDS)). MetaNetX MNXR55771.
- 6 Ferricytochrome c + 2 H2O + Ammonium <-> 6 Ferrocytochrome C + 8 H+ + Nitrite in the cytosol. Cytochrome c nitrite reductase (EC 1.7.2.2), encoded by Eggerthella_lenta_HGA1.CDS.282_CDS or Eggerthella_lenta_HGA1.CDS.282. MetaNetX MNXR93873.
- 2 H+ [cytosol] + Menaquinol 8 [cytosol] + Nitrate [cytosol] -> H2O [cytosol] + 2 H+ [extracellular space] + Menaquinone 8 [cytosol] + Nitrite [cytosol]. Nitrate reductase (Menaquinol-8) (EC 1.7.99.4), encoded by Eggerthella_lenta_HGA1.CDS.1474_CDS or Eggerthella_lenta_HGA1.CDS.1474. MetaNetX MNXR69545.
- H+ + Menaquinol 8 + Trimethylamine N-oxide -> H2O + Menaquinone 8 + trimethylamine in the cytosol. Trimethylamine N-oxide reductase (menaquinol 8) (EC 1.6.6.9), encoded by (Eggerthella_lenta_HGA1.CDS.2503 or Eggerthella_lenta_HGA1.CDS.2516_CDS or Eggerthella_lenta_HGA1.CDS.2546 or Eggerthella_lenta_HGA1.CDS.80 or Eggerthella_lenta_HGA1.CDS.2456_CDS or Eggerthella_lenta_HGA1.CDS.2456 or Eggerthella_lenta_HGA1.CDS.2452_CDS or Eggerthella_lenta_HGA1.CDS.2501 or Eggerthella_lenta_HGA1.CDS.154_CDS or Eggerthella_lenta_HGA1.CDS.2467_CDS or Eggerthella_lenta_HGA1.CDS.2546_CDS or Eggerthella_lenta_HGA1.CDS.2503_CDS or Eggerthella_lenta_HGA1.CDS.2501_CDS or Eggerthella_lenta_HGA1.CDS.2472 or Eggerthella_lenta_HGA1.CDS.125 or Eggerthella_lenta_HGA1.CDS.2467 or Eggerthella_lenta_HGA1.CDS.2460_CDS or Eggerthella_lenta_HGA1.CDS.791_CDS or Eggerthella_lenta_HGA1.CDS.791 or Eggerthella_lenta_HGA1.CDS.2460 or Eggerthella_lenta_HGA1.CDS.80_CDS or Eggerthella_lenta_HGA1.CDS.154 or Eggerthella_lenta_HGA1.CDS.2013_CDS or Eggerthella_lenta_HGA1.CDS.1857_CDS or Eggerthella_lenta_HGA1.CDS.2472_CDS or Eggerthella_lenta_HGA1.CDS.2013 or Eggerthella_lenta_HGA1.CDS.2516 or Eggerthella_lenta_HGA1.CDS.1857 or Eggerthella_lenta_HGA1.CDS.2452 or Eggerthella_lenta_HGA1.CDS.125_CDS) and (Eggerthella_lenta_HGA1.CDS.129_CDS or Eggerthella_lenta_HGA1.CDS.2010_CDS or Eggerthella_lenta_HGA1.CDS.2581_CDS or Eggerthella_lenta_HGA1.CDS.2507_CDS or Eggerthella_lenta_HGA1.CDS.2507 or Eggerthella_lenta_HGA1.CDS.2010 or Eggerthella_lenta_HGA1.CDS.129 or Eggerthella_lenta_HGA1.CDS.2581) and (Eggerthella_lenta_HGA1.CDS.2505 or Eggerthella_lenta_HGA1.CDS.27_CDS or Eggerthella_lenta_HGA1.CDS.2011_CDS or Eggerthella_lenta_HGA1.CDS.128 or Eggerthella_lenta_HGA1.CDS.1534_CDS or Eggerthella_lenta_HGA1.CDS.2580_CDS or Eggerthella_lenta_HGA1.CDS.2506_CDS or Eggerthella_lenta_HGA1.CDS.2011 or Eggerthella_lenta_HGA1.CDS.126_CDS or Eggerthella_lenta_HGA1.CDS.2505_CDS or Eggerthella_lenta_HGA1.CDS.1534 or Eggerthella_lenta_HGA1.CDS.128_CDS or Eggerthella_lenta_HGA1.CDS.2506 or Eggerthella_lenta_HGA1.CDS.2580 or Eggerthella_lenta_HGA1.CDS.27 or Eggerthella_lenta_HGA1.CDS.126). MetaNetX MNXR26708.
- 2-Demethylmenaquinol 8 + H+ + Trimethylamine N-oxide -> 2-Demethylmenaquinone 8 + H2O + trimethylamine in the cytosol. Trimethylamine N-oxide reductase (demethylmenaquinol 8) (EC 1.6.6.9), encoded by (Eggerthella_lenta_HGA1.CDS.2472_CDS or Eggerthella_lenta_HGA1.CDS.2013_CDS or Eggerthella_lenta_HGA1.CDS.1857_CDS or Eggerthella_lenta_HGA1.CDS.2013 or Eggerthella_lenta_HGA1.CDS.1857 or Eggerthella_lenta_HGA1.CDS.2452 or Eggerthella_lenta_HGA1.CDS.2516 or Eggerthella_lenta_HGA1.CDS.125_CDS or Eggerthella_lenta_HGA1.CDS.2460 or Eggerthella_lenta_HGA1.CDS.80_CDS or Eggerthella_lenta_HGA1.CDS.154 or Eggerthella_lenta_HGA1.CDS.2546_CDS or Eggerthella_lenta_HGA1.CDS.2503_CDS or Eggerthella_lenta_HGA1.CDS.2467_CDS or Eggerthella_lenta_HGA1.CDS.2472 or Eggerthella_lenta_HGA1.CDS.2501_CDS or Eggerthella_lenta_HGA1.CDS.2460_CDS or Eggerthella_lenta_HGA1.CDS.2467 or Eggerthella_lenta_HGA1.CDS.125 or Eggerthella_lenta_HGA1.CDS.791 or Eggerthella_lenta_HGA1.CDS.791_CDS or Eggerthella_lenta_HGA1.CDS.2516_CDS or Eggerthella_lenta_HGA1.CDS.2503 or Eggerthella_lenta_HGA1.CDS.2456_CDS or Eggerthella_lenta_HGA1.CDS.80 or Eggerthella_lenta_HGA1.CDS.2546 or Eggerthella_lenta_HGA1.CDS.2452_CDS or Eggerthella_lenta_HGA1.CDS.2456 or Eggerthella_lenta_HGA1.CDS.154_CDS or Eggerthella_lenta_HGA1.CDS.2501) and (Eggerthella_lenta_HGA1.CDS.2581_CDS or Eggerthella_lenta_HGA1.CDS.2010_CDS or Eggerthella_lenta_HGA1.CDS.129_CDS or Eggerthella_lenta_HGA1.CDS.2581 or Eggerthella_lenta_HGA1.CDS.129 or Eggerthella_lenta_HGA1.CDS.2010 or Eggerthella_lenta_HGA1.CDS.2507 or Eggerthella_lenta_HGA1.CDS.2507_CDS) and (Eggerthella_lenta_HGA1.CDS.126 or Eggerthella_lenta_HGA1.CDS.27 or Eggerthella_lenta_HGA1.CDS.128_CDS or Eggerthella_lenta_HGA1.CDS.2506 or Eggerthella_lenta_HGA1.CDS.2580 or Eggerthella_lenta_HGA1.CDS.2505_CDS or Eggerthella_lenta_HGA1.CDS.1534 or Eggerthella_lenta_HGA1.CDS.2506_CDS or Eggerthella_lenta_HGA1.CDS.2011 or Eggerthella_lenta_HGA1.CDS.126_CDS or Eggerthella_lenta_HGA1.CDS.2580_CDS or Eggerthella_lenta_HGA1.CDS.128 or Eggerthella_lenta_HGA1.CDS.1534_CDS or Eggerthella_lenta_HGA1.CDS.2011_CDS or Eggerthella_lenta_HGA1.CDS.2505 or Eggerthella_lenta_HGA1.CDS.27_CDS). MetaNetX MNXR26771.

Genes: Eggerthella_lenta_HGA1.CDS.1156, Eggerthella_lenta_HGA1.CDS.1156_CDS, Eggerthella_lenta_HGA1.CDS.1155_CDS, Eggerthella_lenta_HGA1.CDS.1155, Eggerthella_lenta_HGA1.CDS.1152_CDS, Eggerthella_lenta_HGA1.CDS.1152, Eggerthella_lenta_HGA1.CDS.1154_CDS, Eggerthella_lenta_HGA1.CDS.1154, Eggerthella_lenta_HGA1.CDS.1153_CDS, Eggerthella_lenta_HGA1.CDS.1153, Eggerthella_lenta_HGA1.CDS.2758_CDS, Eggerthella_lenta_HGA1.CDS.2758, Eggerthella_lenta_HGA1.CDS.2759, Eggerthella_lenta_HGA1.CDS.2759_CDS, Eggerthella_lenta_HGA1.CDS.2659, Eggerthella_lenta_HGA1.CDS.2666, Eggerthella_lenta_HGA1.CDS.2659_CDS, Eggerthella_lenta_HGA1.CDS.1679_CDS, Eggerthella_lenta_HGA1.CDS.2666_CDS, Eggerthella_lenta_HGA1.CDS.1679, Eggerthella_lenta_HGA1.CDS.2675_CDS, Eggerthella_lenta_HGA1.CDS.1680, Eggerthella_lenta_HGA1.CDS.1680_CDS, Eggerthella_lenta_HGA1.CDS.2665, Eggerthella_lenta_HGA1.CDS.2665_CDS, Eggerthella_lenta_HGA1.CDS.2675, Eggerthella_lenta_HGA1.CDS.154, Eggerthella_lenta_HGA1.CDS.80_CDS, Eggerthella_lenta_HGA1.CDS.2460, Eggerthella_lenta_HGA1.CDS.125_CDS, Eggerthella_lenta_HGA1.CDS.1857, Eggerthella_lenta_HGA1.CDS.2452, Eggerthella_lenta_HGA1.CDS.2516, Eggerthella_lenta_HGA1.CDS.2013, Eggerthella_lenta_HGA1.CDS.2472_CDS, Eggerthella_lenta_HGA1.CDS.2013_CDS, Eggerthella_lenta_HGA1.CDS.1857_CDS, Eggerthella_lenta_HGA1.CDS.154_CDS, Eggerthella_lenta_HGA1.CDS.2501, Eggerthella_lenta_HGA1.CDS.2452_CDS, Eggerthella_lenta_HGA1.CDS.2456, Eggerthella_lenta_HGA1.CDS.80, Eggerthella_lenta_HGA1.CDS.2456_CDS, Eggerthella_lenta_HGA1.CDS.2546, Eggerthella_lenta_HGA1.CDS.2516_CDS, Eggerthella_lenta_HGA1.CDS.2503, Eggerthella_lenta_HGA1.CDS.791, Eggerthella_lenta_HGA1.CDS.791_CDS, Eggerthella_lenta_HGA1.CDS.2460_CDS, Eggerthella_lenta_HGA1.CDS.2467, Eggerthella_lenta_HGA1.CDS.125, Eggerthella_lenta_HGA1.CDS.2472, Eggerthella_lenta_HGA1.CDS.2501_CDS, Eggerthella_lenta_HGA1.CDS.2503_CDS, Eggerthella_lenta_HGA1.CDS.2546_CDS, Eggerthella_lenta_HGA1.CDS.2467_CDS, Eggerthella_lenta_HGA1.CDS.128, Eggerthella_lenta_HGA1.CDS.1534_CDS, Eggerthella_lenta_HGA1.CDS.2580_CDS, Eggerthella_lenta_HGA1.CDS.2505, Eggerthella_lenta_HGA1.CDS.27_CDS, Eggerthella_lenta_HGA1.CDS.2011_CDS, Eggerthella_lenta_HGA1.CDS.2580, Eggerthella_lenta_HGA1.CDS.2506, Eggerthella_lenta_HGA1.CDS.128_CDS, Eggerthella_lenta_HGA1.CDS.27, Eggerthella_lenta_HGA1.CDS.126, Eggerthella_lenta_HGA1.CDS.126_CDS, Eggerthella_lenta_HGA1.CDS.2506_CDS, Eggerthella_lenta_HGA1.CDS.2011, Eggerthella_lenta_HGA1.CDS.1534, Eggerthella_lenta_HGA1.CDS.2505_CDS, Eggerthella_lenta_HGA1.CDS.2507_CDS, Eggerthella_lenta_HGA1.CDS.2507, Eggerthella_lenta_HGA1.CDS.2010, Eggerthella_lenta_HGA1.CDS.2581, Eggerthella_lenta_HGA1.CDS.129, Eggerthella_lenta_HGA1.CDS.129_CDS, Eggerthella_lenta_HGA1.CDS.2010_CDS, Eggerthella_lenta_HGA1.CDS.2581_CDS, Eggerthella_lenta_HGA1.CDS.705, Eggerthella_lenta_HGA1.CDS.705_CDS, Eggerthella_lenta_HGA1.CDS.3066_CDS, Eggerthella_lenta_HGA1.CDS.3066, Eggerthella_lenta_HGA1.CDS.1532_CDS, Eggerthella_lenta_HGA1.CDS.1533, Eggerthella_lenta_HGA1.CDS.1533_CDS, Eggerthella_lenta_HGA1.CDS.1532, Eggerthella_lenta_HGA1.CDS.707_CDS, Eggerthella_lenta_HGA1.CDS.707, Eggerthella_lenta_HGA1.CDS.1474, Eggerthella_lenta_HGA1.CDS.1474_CDS, Eggerthella_lenta_HGA1.CDS.1471, Eggerthella_lenta_HGA1.CDS.78, Eggerthella_lenta_HGA1.CDS.78_CDS, Eggerthella_lenta_HGA1.CDS.794, Eggerthella_lenta_HGA1.CDS.794_CDS, Eggerthella_lenta_HGA1.CDS.157, Eggerthella_lenta_HGA1.CDS.1471_CDS, Eggerthella_lenta_HGA1.CDS.157_CDS, Eggerthella_lenta_HGA1.CDS.1475, Eggerthella_lenta_HGA1.CDS.1475_CDS, Eggerthella_lenta_HGA1.CDS.282_CDS, Eggerthella_lenta_HGA1.CDS.282